A KEGG organism pathway
Organism: Levilactobacillus namurensis (Prokaryotes > Bacteria > Bacilli > Levilactobacillus)
Projected from a reference pathway through KEGG orthologs, so not all of it need apply to this organism.

Genes
RIN67_09635: 3'-5' exonuclease [K02342; EC 2.7.7.7]
dnaE (RIN67_07000): DNA polymerase III subunit alpha [K02337; EC 2.7.7.7]
RIN67_07410: PolC-type DNA polymerase III [K03763; EC 2.7.7.7]
dnaX (RIN67_10055): DNA polymerase III subunit gamma/tau [K02343; EC 2.7.7.7]
holB (RIN67_09995): DNA polymerase III subunit delta' [K02341; EC 2.7.7.7]
holA (RIN67_07690): DNA polymerase III subunit delta [K02340; EC 2.7.7.7]
dnaN (RIN67_00010): DNA polymerase III subunit beta [K02338; EC 2.7.7.7]
dnaB (RIN67_00075): replicative DNA helicase [K02314; EC 5.6.2.3]
RIN67_01675: DnaB helicase C-terminal domain-containing protein [K02314; EC 5.6.2.3]
dnaG (RIN67_07060): DNA primase [K02316; EC 2.7.7.101]
ssb (RIN67_00040): single-stranded DNA-binding protein [K03111]
ssb (RIN67_12745): single-stranded DNA-binding protein [K03111]
RIN67_03245: ribonuclease H family protein [K03469; EC 3.1.26.4]
RIN67_06505: ribonuclease HI family protein [K03469; EC 3.1.26.4]
RIN67_06835: ribonuclease HII [K03470; EC 3.1.26.4]
polA (RIN67_05485): DNA polymerase I [K02335; EC 2.7.7.7]
ligA (RIN67_09050): NAD-dependent DNA ligase LigA [K01972; EC 6.5.1.2]

Name of this pathway: DNA replication - Levilactobacillus namurensis
KEGG pathway lna03030
Class: Genetic Information Processing > Replication and repair

A complex network of interacting proteins and enzymes is required for DNA replication. Generally, DNA replication follows a multistep enzymatic pathway. At the DNA replication fork, a DNA helicase (DnaB or MCM complex) precedes the DNA synthetic machinery and unwinds the duplex parental DNA in cooperation with the SSB or RPA. On the leading strand, replication occurs continuously in a 5 to 3 direction, whereas on the lagging strand, DNA replication occurs discontinuously by synthesis and joining of short Okazaki fragments. In prokaryotes, the leading strand replication apparatus consists of a DNA polymerase (pol III core), a sliding clamp (beta), and a clamp loader (gamma delta complex). The DNA primase (DnaG) is needed to form RNA primers. Normally, during replication of the lagging-strand DNA template, an RNA primer is removed either by an RNase H or by the 5 to 3 exonuclease activity of DNA pol I, and the DNA ligase joins the Okazaki fragments. In eukaryotes, three DNA polymerases (alpha, delta, and epsilon) have been identified. DNA primase forms a permanent complex with DNA polymerase alpha. PCNA and RFC function as a clamp and a clamp loader. FEN 1 and RNase H1 remove the RNA from the Okazaki fragments and DNA ligase I joins the DNA.
